Heme biosynthesis in Aeoliella mucimassa Pan181

Genome GCF_007748035.1 (Planctomycetota); 10 of 14 orthologous groups present.

- GlnS, Glutamyl-tRNA synthetase (COG0008; EC 6.1.1.17): Pan181_RS05610 (WP_145245899.1, 522 aa), Pan181_RS12430 (WP_145247139.1, 562 aa), Pan181_RS20680 (WP_145249661.1, 312 aa)
  tRNA(Glu) + L-glutamate + ATP = L-glutamyl-tRNA(Glu) + AMP + diphosphate
- HemA, Glutamyl-tRNA reductase (COG0373; EC 1.2.1.70): Pan181_RS25135 (WP_145251643.1, 425 aa)
  (S)-4-amino-5-oxopentanoate + tRNA(Glu) + NADP(+) = L-glutamyl-tRNA(Glu) + NADPH + H(+)
- HemL, Glutamate-1-semialdehyde aminotransferase (COG0001; EC 5.4.3.8): Pan181_RS14770 (WP_145247658.1, 458 aa), Pan181_RS22575 (WP_145250536.1, 431 aa), Pan181_RS23545 (WP_145251010.1, 434 aa), Pan181_RS26155 (WP_197528366.1, 785 aa)
  (S)-4-amino-5-oxopentanoate = 5-aminolevulinate
- HemB, Delta-aminolevulinic acid dehydratase (porphobilinogen synthase) (COG0113; EC 4.2.1.24): Pan181_RS06405 (WP_145246042.1, 337 aa)
  2 5-aminolevulinate = porphobilinogen + 2 H2O + H(+)
- HemC, Porphobilinogen deaminase (COG0181; EC 2.5.1.61): Pan181_RS18930 (WP_197528510.1, 304 aa)
  4 porphobilinogen + H2O = hydroxymethylbilane + 4 NH4(+)
- HemD, Uroporphyrinogen-III synthase (COG1587; EC 4.2.1.75): Pan181_RS02110 (WP_145245264.1, 639 aa), Pan181_RS09705 (WP_145246633.1, 508 aa)
  hydroxymethylbilane = uroporphyrinogen III + H2O
- HemE, Uroporphyrinogen-III decarboxylase (COG0407; EC 4.1.1.37): Pan181_RS02110 (WP_145245264.1, 639 aa)
  uroporphyrinogen III + 4 H(+) = coproporphyrinogen III + 4 CO2
- HemN, Coproporphyrinogen III oxidase, SAM-dependent (COG0635; EC 1.3.98.3): Pan181_RS19120 (WP_145249146.1, 377 aa), Pan181_RS23010 (WP_145250740.1, 435 aa)
  coproporphyrinogen III + 2 S-adenosyl-L-methionine = protoporphyrinogen IX + 2 5'-deoxyadenosine + 2 L-methionine + 2 CO2
- HemY, Protoporphyrinogen IX oxidase (COG1232; EC 1.3.3.4): Pan181_RS10935 (WP_145246843.1, 468 aa), Pan181_RS23530 (WP_197528637.1, 491 aa)
  protoporphyrinogen IX + 3 O2 = protoporphyrin IX + 3 H2O2
- HemH, Protoheme ferro-lyase (ferrochelatase) (COG0276; EC 4.99.1.1): Pan181_RS17610 (WP_145248667.1, 341 aa)
Not found in this genome: HemF (COG0408), FldA (COG0716), HemJ (COG1981), CysG2 (COG1648)
